One subsystem of EMBL GEMs Sulfurihydrogenibium yellowstonense SS 5, a genome-scale metabolic model of Sulfurihydrogenibium yellowstonense SS 5: 34 reactions and 13 genes.
The model file names no subsystems; reactions are grouped by the subsystem or pathway that their identifiers have in BiGG, VMH, KEGG or MetaCyc, so a group may be only a fragment of its pathway.

reaction | equation | compartment | EC | gene rule | PMID
2 Phosphoglycolate transport inout via proton symport | H+ [extracellular space] + 2-Phosphoglycolate [extracellular space] ⇌ 2-Phosphoglycolate [cytosol] + H+ [cytosol] | several | - | - | -
AMP transport inout via proton symport | AMP [extracellular space] + H+ [extracellular space] ⇌ AMP [cytosol] + H+ [cytosol] | several | - | - | -
L asparagine reversible transport via proton symport | L-Asparagine [extracellular space] + H+ [extracellular space] ⇌ L-Asparagine [cytosol] + H+ [cytosol] | several | - | - | -
Calcium efflux  via ABC system | ATP [cytosol] + Calcium [cytosol] + H2O [cytosol] → ADP [cytosol] + H+ [cytosol] + Phosphate [cytosol] + Calcium [extracellular space] | several | 3.6.3, 3.6.3.8 | WP_007546141.1 | -
Cadminum transport out via antiport | Cadmium [cytosol] + H+ [extracellular space] + Potassium [extracellular space] → H+ [cytosol] + Potassium [cytosol] + Cadmium [extracellular space] | several | - | WP_007546676.1 | -
Choline sulfate transport in via ABC system | ATP [cytosol] + H2O [cytosol] + Choline sulfate [extracellular space] → ADP [cytosol] + H+ [cytosol] + Phosphate [cytosol] + Choline sulfate [cytosol] | several | - | - | -
Citrulline reversible transport via proton symport | H+ [extracellular space] + L-Citrulline [extracellular space] ⇌ L-Citrulline [cytosol] + H+ [cytosol] | several | - | - | -
Citrate transport in via Ni complex | Citrate [extracellular space] + H+ [extracellular space] + Nickel [extracellular space] → Citrate [cytosol] + H+ [cytosol] + Nickel [cytosol] | several | - | - | -
COAt | CoA [extracellular space] ⇌ CoA [cytosol] | several | - | - | -
Copper export via ATPase | ATP [cytosol] + Cu2+ [cytosol] + H2O [cytosol] → ADP [cytosol] + H+ [cytosol] + Phosphate [cytosol] + Cu2+ [extracellular space] | several | 3.6.3.4 | WP_007546930.1 | -
Cys Gly transport in via symport | Cys-Gly [extracellular space] + H+ [extracellular space] → Cys-Gly [cytosol] + H+ [cytosol] | several | - | - | -
D-alanine transport via proton symport | D-Alanine [extracellular space] + H+ [extracellular space] ⇌ D-Alanine [cytosol] + H+ [cytosol] | several | - | - | -
Dodecanoate transport via proton symport | Dodecanoate (n-C12:0) [periplasm] + H+ [periplasm] → Dodecanoate (n-C12:0) [cytosol] + H+ [cytosol] | several | - | - | -
Iron (II) transport via ABC system | ATP [cytosol] + H2O [cytosol] + Fe2+ [extracellular space] → ADP [cytosol] + Fe2+ [cytosol] + H+ [cytosol] + Phosphate [cytosol] | several | - | WP_007545340.1 or WP_007545554.1 or WP_007546983.1 or (WP_007545340.1 and WP_007545341.1) | -
Folate transport via proton simport | H+ [extracellular space] + Folate [extracellular space] ⇌ H+ [cytosol] + Folate [cytosol] | several | - | - | -
D galactose transport in via proton symport | D-Galactose [extracellular space] + H+ [extracellular space] → D-Galactose [cytosol] + H+ [cytosol] | several | - | - | -
Galactitol transport via PEP:Pyr PTS | Phosphoenolpyruvate [cytosol] + Galactitol [extracellular space] → Galactitol 1-phosphate [cytosol] + Pyruvate [cytosol] | several | - | - | -
D-glucuronate transport via proton symport, reversible | D-Glucuronate [extracellular space] + H+ [extracellular space] ⇌ D-Glucuronate [cytosol] + H+ [cytosol] | several | - | - | -
Glycine betaine transport via proton symport, reversible | Glycine betaine [extracellular space] + H+ [extracellular space] ⇌ Glycine betaine [cytosol] + H+ [cytosol] | several | - | - | -
Sn-Glycerol 3-phosphate transport via ABC system | ATP [cytosol] + H2O [cytosol] + Glycerol 3-phosphate [extracellular space] → ADP [cytosol] + Glycerol 3-phosphate [cytosol] + H+ [cytosol] + Phosphate [cytosol] | several | 3.6.3.20 | - | -
Hexadecanoate transport via proton symport | H+ [periplasm] + Hexadecanoate (n-C16:0) [periplasm] → H+ [cytosol] + Hexadecanoate (n-C16:0) [cytosol] | several | - | - | -
Inositol transport in via proton symport | H+ [extracellular space] + Myo-Inositol [extracellular space] ⇌ H+ [cytosol] + Myo-Inositol [cytosol] | several | - | - | -
Potassium transport via uniport (facilitated diffusion) | Potassium [extracellular space] → Potassium [cytosol] | several | - | WP_007546590.1 | -
L-leucine transport in via sodium symport | L-Leucine [periplasm] + Sodium [periplasm] ⇌ L-Leucine [cytosol] + Sodium [cytosol] | several | - | - | -
MAN1P transport inout via proton symport | H+ [extracellular space] + D-Mannose 1-phosphate [extracellular space] ⇌ H+ [cytosol] + D-Mannose 1-phosphate [cytosol] | several | - | - | -
L-methionine transport via ABC system | ATP [cytosol] + H2O [cytosol] + L-Methionine [extracellular space] → ADP [cytosol] + H+ [cytosol] + L-Methionine [cytosol] + Phosphate [cytosol] | several | - | - | -
Magnesium transport in/out via permease (no H+) | Magnesium [extracellular space] → Magnesium [cytosol] | several | - | WP_007546878.1 | -
Octadecanoate transport via proton symport | H+ [periplasm] + Octadecanoate (n-C18:0) [periplasm] → H+ [cytosol] + Octadecanoate (n-C18:0) [cytosol] | several | - | - | -
Octadecenoate transport via proton symport | H+ [periplasm] + Octadecenoate (n-C18:1) [periplasm] → H+ [cytosol] + Octadecenoate (n-C18:1) [cytosol] | several | - | - | -
PACt2r | H+ [extracellular space] + Phenylacetic acid [extracellular space] ⇌ H+ [cytosol] + Phenylacetic acid [cytosol] | several | - | - | -
Phosphate transport via ABC system | ATP [cytosol] + H2O [cytosol] + Phosphate [extracellular space] → ADP [cytosol] + H+ [cytosol] + 2 Phosphate [cytosol] | several | 3.6.3.27 | WP_007547610.1 or (WP_007547416.1 and WP_007547417.1 and WP_007547418.1 and WP_007547610.1) | -
Sulfur diffusion | Sulfur [extracellular space] ⇌ Sulfur [cytosol] | several | - | none (spontaneous) | -
Tetradecanoate transport via proton symport | H+ [periplasm] + Tetradecanoate (n-C14:0) [periplasm] → H+ [cytosol] + Tetradecanoate (n-C14:0) [cytosol] | several | - | - | -
Zinc transport out via antiport | Zinc [cytosol] + H+ [extracellular space] + Potassium [extracellular space] → H+ [cytosol] + Potassium [cytosol] + Zinc [extracellular space] | several | - | WP_007546676.1 | -

Genes: WP_007546141.1, WP_007546676.1, WP_007546930.1, WP_007545340.1, WP_007545554.1, WP_007546983.1, WP_007545341.1, WP_007546590.1, WP_007546878.1, WP_007547610.1, WP_007547416.1, WP_007547417.1, WP_007547418.1

Subsystem: Transport